Stmn2
Organism: Rattus norvegicus (translated from human by orthology)
Identifier: P21818
Protein name: Stathmin-2

Regulation collected from pathway and interaction resources:
Phosphorylation at Ser50 by Prkaca [HPRD, KEA, PhosphoSite, SIGNOR; PMID 9126608, 9525956]; Prkaca [PhosphoSite, SIGNOR; PMID 9525956]; Pak4 [PhosphoSite, Sparser; PMID 32549768]
Phosphorylation at Ser62 by Mapk3 [HPRD, KEA, PhosphoSite, SIGNOR, phosphoELM; PMID 11718727, 9126608, 9525956]; Mapk10 [PhosphoSite, SIGNOR; PMID 11718727]; Mapk8 [HPRD, KEA, PhosphoSite, phosphoELM; PMID 17570479]; Mapk8 [PhosphoSite]; Nlk [HPRD, PhosphoSite, phosphoELM]; Mapk1 [HPRD, PhosphoSite, phosphoELM]; Mapk6 [HPRD, PhosphoSite, phosphoELM]; A6KRD4 [HPRD, PhosphoSite, phosphoELM]; Mapk7 [HPRD, PhosphoSite, phosphoELM]; Mapk15 [HPRD, PhosphoSite, phosphoELM]; D4A5V8 [HPRD, PhosphoSite, phosphoELM]; Nlkl1 [HPRD, PhosphoSite, phosphoELM]
Phosphorylation at Ser73 by Mapk3 [HPRD, KEA, PhosphoSite, SIGNOR, phosphoELM; PMID 11718727, 9126608, 9525956]; Cdk1 [HPRD, KEA, PhosphoSite, phosphoELM; PMID 11718727, 9126608, 9525956]; Mapk10 [PhosphoSite, SIGNOR; PMID 11718727]; Mapk8 [HPRD, PhosphoSite, REACH, RLIMS-P, Sparser, phosphoELM; PMID 16618812]; Mapk8 [PhosphoSite]; Nlk [HPRD, PhosphoSite, phosphoELM]; Mapk1 [HPRD, PhosphoSite, phosphoELM]; Mapk6 [HPRD, PhosphoSite, phosphoELM]; A6KRD4 [HPRD, PhosphoSite, phosphoELM]; Mapk7 [HPRD, PhosphoSite, phosphoELM]; Mapk15 [HPRD, PhosphoSite, phosphoELM]; D4A5V8 [HPRD, PhosphoSite, phosphoELM]; Nlkl1 [HPRD, PhosphoSite, phosphoELM]
Phosphorylation at Ser97 by Prkaca [HPRD, KEA, PhosphoSite, SIGNOR; PMID 9126608, 9525956]; Prkaca [PhosphoSite, SIGNOR; PMID 9525956]